Organism: Betta splendens. Proteins placed by automatic annotation (unreviewed entries).

Sub-pathway: creatine from L-arginine and glycine
Step 1 of 2: glycine amidinotransferase (EC 2.1.4.1). Genes: gatm (A0A6P7M3B0)
  L-arginine + glycine = guanidinoacetate + L-ornithine [RHEA:13201]
Step 2 of 2: guanidinoacetate N-methyltransferase (EC 2.1.1.2). Genes: gamt (A0A6P7MFP5)
  guanidinoacetate + S-adenosyl-L-methionine = creatine + S-adenosyl-L-homocysteine + H(+) [RHEA:10656]

Pathway: creatine biosynthesis (amine and polyamine biosynthesis) in Betta splendens.
